Roseitalea-porphyridii (paromita98/RECONSTRUCTION-OF-GENOME-SCALE-METABOLIC-MODEL): gamma-hexachlorocyclohexane degradation
Organism: Roseitalea porphyridii
3 reactions and 1 gene.

1. 3-oxoadipate:NAD+ oxidoreductase, EC 1.3.1.32
   H+ + NADH + Maleylacetate -> NAD + 3-Oxoadipate  (cytosol)
   Genes: NZ_CP036532_1_1242757_1241708
   KEGG R02988; MetaNetX MNXR107871

2. 3-oxoadipate:NADP+ oxidoreductase, EC 1.3.1.32
   H+ + NADPH + Maleylacetate -> NADP + 3-Oxoadipate  (cytosol)
   Genes: NZ_CP036532_1_1242757_1241708
   KEGG R02989; MetaNetX MNXR107872

3. maleylacetate reductase, EC 1.3.1.32
   H+ + NADH + 5-Methylmaleylacetate -> NAD + 2-Methyl-3-oxoadipate  (cytosol)
   Genes: NZ_CP036532_1_1242757_1241708